Dimethylallyl diphosphate biosynthesis in Microbacterium sorbitolivorans

Class: Isoprenoid biosynthesis. Proteins placed by automatic annotation (unreviewed entries).

Sub-pathway: dimethylallyl diphosphate from (2E)-4-hydroxy-3-methylbutenyl diphosphate
Step 1 of 1: 4-hydroxy-3-methylbut-2-enyl diphosphate reductase (EC 1.17.7.4). Genes: ispH (DTO57_01110, A0A367Y8B1)
  dimethylallyl diphosphate + 2 oxidized [2Fe-2S]-[ferredoxin] + H2O = (2E)-4-hydroxy-3-methylbut-2-enyl diphosphate + 2 reduced [2Fe-2S]-[ferredoxin] + 2 H(+) [RHEA:24825]
  isopentenyl diphosphate + 2 oxidized [2Fe-2S]-[ferredoxin] + H2O = (2E)-4-hydroxy-3-methylbut-2-enyl diphosphate + 2 reduced [2Fe-2S]-[ferredoxin] + 2 H(+) [RHEA:24488]

Sub-pathway: dimethylallyl diphosphate from isopentenyl diphosphate
Step 1 of 1: isopentenyl-diphosphate Delta-isomerase (EC 5.3.3.2). Genes: idi (DTO57_08525, A0A367Y2V1)
  isopentenyl diphosphate = dimethylallyl diphosphate [RHEA:23284]
